L-leucine biosynthesis in Handroanthus impetiginosus

Class: Amino-acid biosynthesis. Proteins placed by automatic annotation (unreviewed entries).

Sub-pathway: L-leucine from 3-methyl-2-oxobutanoate
Step 1 of 4: 2-isopropylmalate synthase (EC 2.3.3.13). Genes: CDL12_06751 (A0A2G9HSQ4), CDL12_01762 (A0A2G9I6V9)
  3-methyl-2-oxobutanoate + acetyl-CoA + H2O = (2S)-2-isopropylmalate + CoA + H(+) [RHEA:21524]
Step 3 of 4: 3-isopropylmalate dehydrogenase (EC 1.1.1.85). Genes: CDL12_27950 (A0A2G9G2M1)
  (2R,3S)-3-isopropylmalate + NAD(+) = 4-methyl-2-oxopentanoate + CO2 + NADH [RHEA:32271]

Not placed at a step:
Other members. Genes: CDL12_11701 (A0A2G9HDM9), CDL12_10389 (A0A2G9HHH0)
